# Sulfur relay system - Congregibacter brevis
KEGG pathway cbrv04122
Organism: Congregibacter brevis (Prokaryotes > Bacteria > other Gammaproteobacteria > Congregibacter)
Genes are placed on KEGG's reference pathway by orthology. The organism may not use every step.
Only part of this genome's gene assignments is listed here.
Class: Genetic Information Processing > Folding, sorting and degradation

[Interactions and regulation (reference wiring, genes placed by orthology)]
- tusD activates R0137_11250 [tusC].

[Genes]
- mnmA (R0137_11855): tRNA-uridine 2-sulfurtransferase [K00566; EC 2.8.1.13]
- moaC (R0137_11965): cyclic pyranopterin monophosphate synthase [K03637; EC 4.6.1.17]
- moaB (R0137_15815): molybdopterin adenylyltransferase [K03638; EC 2.7.7.75]
- moaA (R0137_04760): GTP 3',8-cyclase [K03639; EC 4.1.99.22]
- tusD (R0137_11255): tRNA 2-thiouridine synthesizing protein D [K07235; EC 2.8.1.-]
- R0137_11250: DsrE family protein [K07236]
- R0137_07040: HesA/MoeB/ThiF family protein [K21029; EC 2.7.7.80]
